Tyrosine metabolism - Candidatus Nitrosoglobus terrae
KEGG pathway ntt00350
Organism: Candidatus Nitrosoglobus terrae (Prokaryotes > Bacteria > other Gammaproteobacteria > Nitrosoglobus)
Projected from a reference pathway through KEGG orthologs, so not all of it need apply to this organism.
Class: Metabolism > Amino acid metabolism

Reactions:
L-Tyrosine <=> 3-(4-Hydroxyphenyl)pyruvate. L-Tyrosine + 2-Oxoglutarate <=> 3-(4-Hydroxyphenyl)pyruvate + L-Glutamate (R00734, EC 2.6.1.1, 2.6.1.9). Catalysed by aspartate aminotransferase: TAO_1337; histidinol-phosphate aminotransferase: TAO_0867, TAO_1606.
3,4-Dihydroxy-L-phenylalanine => Dopamine. 3,4-Dihydroxy-L-phenylalanine <=> Dopamine + CO2 (R02080, EC 4.1.1.28). Catalysed by aromatic-L-amino-acid/L-tryptophan decarboxylase: TAO_0198.
L-Tyrosine => Tyramine. L-Tyrosine <=> Tyramine + CO2 (R00736, EC 4.1.1.28). Catalysed by aromatic-L-amino-acid/L-tryptophan decarboxylase: TAO_0198.
3,4-Dihydroxyphenylethyleneglycol <=> 3,4-Dihydroxymandelaldehyde. 3,4-Dihydroxyphenylethyleneglycol + NAD+ <=> 3,4-Dihydroxymandelaldehyde + NADH + H+ (R04880, EC 1.1.1.1). Catalysed by S-(hydroxymethyl)glutathione dehydrogenase / alcohol dehydrogenase: TAO_1182.
